Protein export - Paenibacillus nitricinens
KEGG pathway pnj03060
Organism: Paenibacillus nitricinens (Prokaryotes > Bacteria > Bacilli > Paenibacillus)
Derived from the reference map by orthology, which does not show that the pathway is active here.
Only part of this genome's gene assignments is listed here.
Class: Genetic Information Processing > Folding, sorting and degradation

The protein export is the active transport of proteins from the cytoplasm to the exterior of the cell, or to the periplasmic compartment in Gram-negative bacteria. The sec dependent pathway is the general protein export system that transports newly synthesized proteins into or across the cell membrane. The translocation channel is formed from a conserved trimeric membrane protein complex, called the Sec61/SecY complex. The twin-arginine translocation (Tat) pathway is another protein transport system that transports folded proteins in bacteria, archaea, and chloroplasts. Many Tat systems comprise three functionally different membrane proteins, TatA, TatB, and TatC, but TatA and TatE seem to have overlapping functions, with TatA having by far the more important role.

Genes
- ffs (ACN6KS_00635): signal recognition particle 4.5S RNA [K01983]
- secG (ACN6KS_00940): preprotein translocase subunit SecG [K03075]
- ftsY (ACN6KS_13105): fused signal recognition particle receptor [K03110]
